EMBL GEMs Acetobacter persici TMW2 1084: Pentose phosphate pathway
Organism: Acetobacter persici TMW2 1084
9 reactions and 8 genes.
The model file names no subsystems; reactions are grouped by the subsystem or pathway that their identifiers have in BiGG, VMH, KEGG or MetaCyc, so a group may be only a fragment of its pathway.

reaction | equation | compartment | EC | gene rule | PMID
Glucose 6-phosphate dehydrogenase | D-Glucose 6-phosphate + Nicotinamide adenine dinucleotide phosphate ⇌ 6-phospho-D-glucono-1,5-lactone + H+ + Nicotinamide adenine dinucleotide phosphate - reduced | cytosol | 1.1.1.49 | WP_077931324.1 | -
6-phosphogluconolactonase | 6-phospho-D-glucono-1,5-lactone + H2O → 6-Phospho-D-gluconate + H+ | cytosol | 3.1.1.31 | WP_077930000.1 or WP_077930983.1 | -
Phosphogluconate dehydrogenase | 6-Phospho-D-gluconate + Nicotinamide adenine dinucleotide phosphate → CO2 + Nicotinamide adenine dinucleotide phosphate - reduced + D-Ribulose 5-phosphate | cytosol | 1.1.1.44 | WP_077930985.1 | -
Ribulose 5-phosphate 3-epimerase | D-Ribulose 5-phosphate ⇌ D-Xylulose 5-phosphate | cytosol | 5.1.3.1 | WP_077930168.1 | -
Transketolase | Alpha-D-Ribose 5-phosphate + D-Xylulose 5-phosphate ⇌ Glyceraldehyde 3-phosphate + Sedoheptulose 7-phosphate | cytosol | 2.2.1.1 | WP_077930785.1 or WP_077930987.1 | -
Transaldolase | Glyceraldehyde 3-phosphate + Sedoheptulose 7-phosphate ⇌ D-Erythrose 4-phosphate + D-Fructose 6-phosphate | cytosol | 2.2.1.2 | WP_077930986.1 | -
Transketolase | D-Erythrose 4-phosphate + D-Xylulose 5-phosphate ⇌ D-Fructose 6-phosphate + Glyceraldehyde 3-phosphate | cytosol | 2.2.1.1 | WP_077930785.1 or WP_077930987.1 | -
Glucose 6 phosphate isomerase | D-Glucose 6-phosphate ⇌ Beta D glucose 6 phosphate | cytosol | 5.3.1.9 | - | -
Beta-D-Glucose-6-phosphate NADP+ 1-oxoreductase | Nicotinamide adenine dinucleotide phosphate + Beta D glucose 6 phosphate → 6-phospho-D-glucono-1,5-lactone + H+ + Nicotinamide adenine dinucleotide phosphate - reduced | cytosol | 1.1.1.49 | WP_077931324.1 | -

Genes: WP_077931324.1, WP_077930985.1, WP_077930000.1, WP_077930983.1, WP_077930168.1, WP_077930986.1, WP_077930785.1, WP_077930987.1